RNA processing > messenger ribonucleoparticle (mRNP) export > TREX/THO mRNP trafficking complex > THO subcomplex > component THOC1/HPR1
Asparagus officinalis, MapMan bin assignment (PLAZA 5.0)

Identifier: 16.10.1.1.1
Parent bin: RNA processing > messenger ribonucleoparticle (mRNP) export > TREX/THO mRNP trafficking complex > THO subcomplex

Genes assigned to this bin (1):
- evm.TU.AsparagusV1_10.1761.V1.1
